SRR22360824_bin.21 (ParkinsonLab/Chicken_microbiome): L-rhamnose degradation I
Organism: Candidatus Gallimonas gallistercoris
7 reactions and 6 genes.

1. ATP:L-xylulose 1-phosphotransferase, EC 2.7.1.5
   ATP + L-Lyxulose => H+ + ADP + L-Xylulose 1-phosphate  (cytosol)
   Genes: k141_178841_3073_1934 or k141_190338_405_1589

2. L-xylulose 1-phosphate glycolaldehyde-lyase (glycerone-phosphate-forming), EC 4.1.2.19
   L-Xylulose 1-phosphate <=> Glycerone-phosphate + Glycolaldehyde  (cytosol)
   Genes: k141_152106_4913_5878

3. L-Rhamnulose-1-phosphate lactaldehyde-lyase, EC 4.1.2.19
   L-Rhamnulose 1-phosphate <=> Glycerone-phosphate + L-Lactaldehyde  (cytosol)
   Genes: k141_109033_848_2008

4. L-Rhamnose ketol-isomerase, EC 5.3.1.14
   L-Rhamnose <=> L-Rhamnulose  (cytosol)
   Genes: k141_44857_4573_6228

5. ATP:L-rhamnulose 1-phosphotransferase, EC 2.7.1.5
   ATP + L-Rhamnulose => H+ + ADP + L-Rhamnulose 1-phosphate  (cytosol)
   Genes: k141_44857_4573_6228

6. L-Rhamnose ketol-isomerase, EC 5.3.1.14
   beta-L-Rhamnose <=> L-Rhamnulose  (cytosol)
   Genes: k141_161865_2414_1215

7. L-Rhamnose ketol-isomerase, EC 5.3.1.14
   alpha-L-Rhamnose <=> L-Rhamnulose  (cytosol)
   Genes: k141_152106_4913_5878